16bestgem Ectocarpus crouaniorum 2c MALE: glutathione-mediated detoxification II
Organism: Ectocarpus crouaniorum
5 reactions and 44 genes.

1. GSHTRAN-RXN
   glutathione + RX -> a glutathione-S-conjugate + Halide  (cytosol)
   Genes: (E_crouaniorum_2c_M_contig2_5086_1 and E_crouaniorum_2c_M_contig2_5088_1) or (E_crouaniorum_2c_M_contig3_8723_1) or (E_crouaniorum_2c_M_contig19_4617_1) or (E_crouaniorum_2c_M_contig8_16889_1 and E_crouaniorum_2c_M_contig34_10312_1 and E_crouaniorum_2c_M_contig47_13314_1 and E_crouaniorum_2c_M_contig8_16885_1 and E_crouaniorum_2c_M_contig40_12253_1 and E_crouaniorum_2c_M_contig21_6340_1) or (E_crouaniorum_2c_M_contig45_13077_1 and E_crouaniorum_2c_M_contig5_13744_1) or (E_crouaniorum_2c_M_contig7_16191_1) or (E_crouaniorum_2c_M_contig27_7973_1) or (E_crouaniorum_2c_M_contig47_13314_1) or (E_crouaniorum_2c_M_contig23_6883_1) or (E_crouaniorum_2c_M_contig29_8625_1) or (E_crouaniorum_2c_M_contig8_16885_1) or (E_crouaniorum_2c_M_contig8_16889_1) or (E_crouaniorum_2c_M_contig4_12100_1) or (E_crouaniorum_2c_M_contig5_13974_1) or (E_crouaniorum_2c_M_contig2_5086_1) or (E_crouaniorum_2c_M_contig12_2036_1) or (E_crouaniorum_2c_M_contig3_8819_1) or (E_crouaniorum_2c_M_contig34_10312_1) or (E_crouaniorum_2c_M_contig11_1679_1) or (E_crouaniorum_2c_M_contig40_12253_1) or (E_crouaniorum_2c_M_contig36_10889_1) or (E_crouaniorum_2c_M_contig21_6340_1) or (E_crouaniorum_2c_M_contig5_13744_1) or (E_crouaniorum_2c_M_contig55_14960_1) or (E_crouaniorum_2c_M_contig45_13077_1) or (E_crouaniorum_2c_M_contig23_7130_1) or (E_crouaniorum_2c_M_contig25_7530_1) or (E_crouaniorum_2c_M_contig6_15340_1) or (E_crouaniorum_2c_M_contig40_12253_1 and E_crouaniorum_2c_M_contig21_6340_1) or (E_crouaniorum_2c_M_contig8_16885_1 and E_crouaniorum_2c_M_contig8_16889_1) or (E_crouaniorum_2c_M_contig4_11600_1) or (E_crouaniorum_2c_M_contig13_2247_1) or (E_crouaniorum_2c_M_contig15_3180_1) or (E_crouaniorum_2c_M_contig36_11014_1) or (E_crouaniorum_2c_M_contig59_15109_1) or (E_crouaniorum_2c_M_contig46_13271_1) or (E_crouaniorum_2c_M_contig21_6216_1)

2. RXN-6641
   a glutathione-S-conjugate + H2O -> an (L-cysteinylglycine)-S-conjugate + L-glutamate  (cytosol)
   Genes: E_crouaniorum_2c_M_contig19_4895_1

3. TRANS-RXN-358
   a glutathione-S-conjugate [cytosol] + ATP [cytosol] + H2O [cytosol] -> a glutathione-S-conjugate [extracellular] + ADP [cytosol] + phosphate [cytosol] + H+ [cytosol]
   Genes: (E_crouaniorum_2c_M_contig1_678_1) or (E_crouaniorum_2c_M_contig2_5570_1) or (E_crouaniorum_2c_M_contig33_10171_1)

4. L-cysteine-S-conjugate thiol-lyase (deaminating)
   an L-cysteine-S-conjugate + H2O -> a thiol + pyruvate + ammonium  (cytosol)
   Genes: (E_crouaniorum_2c_M_contig2_4969_1) or (E_crouaniorum_2c_M_contig5_13917_1) or (E_crouaniorum_2c_M_contig39_11425_1) or (E_crouaniorum_2c_M_contig18_4293_1) or (E_crouaniorum_2c_M_contig60_15785_1) or (E_crouaniorum_2c_M_contig1_104_1)

5. thiol S-methyltransferase
   S-adenosyl-L-methionine + a thiol -> S-adenosyl-L-homocysteine + a methyl thioether + H+  (cytosol)
   Genes: E_crouaniorum_2c_M_contig47_13335_1

Genes: E_crouaniorum_2c_M_contig2_5086_1, E_crouaniorum_2c_M_contig2_5088_1, E_crouaniorum_2c_M_contig3_8723_1, E_crouaniorum_2c_M_contig19_4617_1, E_crouaniorum_2c_M_contig8_16889_1, E_crouaniorum_2c_M_contig34_10312_1, E_crouaniorum_2c_M_contig47_13314_1, E_crouaniorum_2c_M_contig8_16885_1, E_crouaniorum_2c_M_contig40_12253_1, E_crouaniorum_2c_M_contig21_6340_1, E_crouaniorum_2c_M_contig45_13077_1, E_crouaniorum_2c_M_contig5_13744_1, E_crouaniorum_2c_M_contig7_16191_1, E_crouaniorum_2c_M_contig27_7973_1, E_crouaniorum_2c_M_contig23_6883_1, E_crouaniorum_2c_M_contig29_8625_1, E_crouaniorum_2c_M_contig4_12100_1, E_crouaniorum_2c_M_contig5_13974_1, E_crouaniorum_2c_M_contig12_2036_1, E_crouaniorum_2c_M_contig3_8819_1, E_crouaniorum_2c_M_contig11_1679_1, E_crouaniorum_2c_M_contig36_10889_1, E_crouaniorum_2c_M_contig55_14960_1, E_crouaniorum_2c_M_contig23_7130_1, E_crouaniorum_2c_M_contig25_7530_1, E_crouaniorum_2c_M_contig6_15340_1, E_crouaniorum_2c_M_contig4_11600_1, E_crouaniorum_2c_M_contig13_2247_1, E_crouaniorum_2c_M_contig15_3180_1, E_crouaniorum_2c_M_contig36_11014_1, E_crouaniorum_2c_M_contig59_15109_1, E_crouaniorum_2c_M_contig46_13271_1, E_crouaniorum_2c_M_contig21_6216_1, E_crouaniorum_2c_M_contig19_4895_1, E_crouaniorum_2c_M_contig2_4969_1, E_crouaniorum_2c_M_contig5_13917_1, E_crouaniorum_2c_M_contig39_11425_1, E_crouaniorum_2c_M_contig18_4293_1, E_crouaniorum_2c_M_contig60_15785_1, E_crouaniorum_2c_M_contig1_104_1, E_crouaniorum_2c_M_contig47_13335_1, E_crouaniorum_2c_M_contig1_678_1, E_crouaniorum_2c_M_contig2_5570_1, E_crouaniorum_2c_M_contig33_10171_1